Organism: Acanthisitta chloris. Proteins placed by automatic annotation (unreviewed entries).

Sub-pathway: phosphatidylglycerol from CDP-diacylglycerol
Step 1 of 2: CDP-diacylglycerol--glycerol-3-phosphate 1-phosphatidyltransferase (EC 2.7.8.5). Genes: N310_07367 (A0A091NBF2)
  a CDP-1,2-diacyl-sn-glycerol + sn-glycerol 3-phosphate = a 1,2-diacyl-sn-glycero-3-phospho-(1'-sn-glycero-3'-phosphate) + CMP + H(+) [RHEA:12593]

Pathway: phosphatidylglycerol biosynthesis (phospholipid metabolism) in Acanthisitta chloris.
